thioredoxin pathway

Organism: Calotropis gigantea
Source: CgiganteaCyc enzyme list, placed on PMN pathways by enzyme name (computationally predicted pathway/genome database)

Steps:
1. an oxidized thioredoxin + NADPH + H+ => a reduced thioredoxin + NADP+ (EC 1.8.1.9; THIOREDOXIN-REDUCT-NADPH-RXN)
   enzyme: thioredoxin reductase, encoded by CAL_G005755, CAL_G012649, CAL_G018225, CAL_G016477, CAL_G017311, CAL_G007176, CAL_G004169, CAL_G008709, CAL_G004642, CAL_G010323, CAL_G010364, CAL_G004641, CAL_G009416, CAL_G001973, CAL_G014014, CAL_G000506
   follows step 2
2. a reduced thioredoxin + an oxidized electron carrier => an oxidized thioredoxin + a reduced two electron carrier (THIOREDOXIN-RXN)
   no enzyme is linked to this step in the database

Genes (16): CAL_G005755, CAL_G012649, CAL_G018225, CAL_G016477, CAL_G017311, CAL_G007176, CAL_G004169, CAL_G008709, CAL_G004642, CAL_G010323, CAL_G010364, CAL_G004641, CAL_G009416, CAL_G001973, CAL_G014014, CAL_G000506

Identifier: THIOREDOX-PWY
Pathway class: Reductant Biosynthesis
Evidence in the reference record: experimental

Summary (from the reference record of this pathway):
General background: Thioredoxins are ubiquitous small proteins, i.e. thiol:disulfide oxidoreductases, which contain a reactive disulfide bridge. Therefore reduced thioredoxins have the ability to regulate a vast number of physiological functions by reducing disulfide bridges on target proteins. The so oxidized thiredoxins are then reduced back by thioredoxin reductases; the cyclic process referred to as thioredoxin system [PMID 15012197]. Thioredoxins are found in different cellular components such as cytosol (TRXh), mitochondria and chloroplasts (TRXm, f, x and y). Those thioredoxins are reduced by different electron donor systems; the chloroplastic thioredoxins using ferredoxin and the cytosolic/mitochondrial thioredoxins NADPH as electron source [PMID 15642341]. About the pathway: Two genes (NTRA, NTRB) encoding cytosolic and mitochondrial isoforms of thioredoxin disulfide reductase have been identified and partially characterized in Arabidopsis thaliana [PMID 8308900]. Using knock-out mutants of Arabidopsis the two genes have been shown to both express two splice variants each, encoding for cytosolic and mitochondrial isoforms. The results indicate that NTRA codes mainly for the cytosolic isoform and NTRB represents the major mitochondrial form [PMID 8308900] [PMID 15642341]. Recently a third isoform NTRC has been identified in rice which counterpart in Arabidopsis thaliana appears to be involved in plant protection against oxidative stress [PMID 15292215].
